A KEGG organism pathway
Organism: Emiliania huxleyi (Eukaryotes > Protists > other Eukaryota > Haptophyta)
Genes are placed on KEGG's reference pathway by orthology. The organism may not use every step.

Reaction sequence 1:
1. Pyruvate + Thiamin diphosphate => 2-(alpha-Hydroxyethyl)thiamine diphosphate. Pyruvate + Thiamin diphosphate <=> 2-(alpha-Hydroxyethyl)thiamine diphosphate + CO2 (R00014, EC 1.2.4.1). Catalysed by pyruvate dehydrogenase E1 component subunit alpha: EMIHUDRAFT_359239, EMIHUDRAFT_428425; pyruvate dehydrogenase E1 component subunit beta: EMIHUDRAFT_434751, EMIHUDRAFT_444048.
2. 2-(alpha-Hydroxyethyl)thiamine diphosphate + Enzyme N6-(lipoyl)lysine <=> [Dihydrolipoyllysine-residue acetyltransferase] S-acetyldihydrolipoyllysine + Thiamin diphosphate (R03270, EC 1.2.4.1). Catalysed by pyruvate dehydrogenase E1 component subunit alpha: EMIHUDRAFT_359239, EMIHUDRAFT_428425; pyruvate dehydrogenase E1 component subunit beta: EMIHUDRAFT_434751, EMIHUDRAFT_444048.
3. [Dihydrolipoyllysine-residue acetyltransferase] S-acetyldihydrolipoyllysine <=> Acetyl-CoA + Enzyme N6-(dihydrolipoyl)lysine. Acetyl-CoA + Enzyme N6-(dihydrolipoyl)lysine <=> CoA + [Dihydrolipoyllysine-residue acetyltransferase] S-acetyldihydrolipoyllysine (R02569, EC 2.3.1.12). Catalysed by pyruvate dehydrogenase E2 component (dihydrolipoyllysine-residue acetyltransferase): EMIHUDRAFT_309512, EMIHUDRAFT_62303.
Alternative to steps 1-3: Pyruvate => Acetyl-CoA. Pyruvate + CoA + NAD+ <=> Acetyl-CoA + CO2 + NADH + H+ (R00209, EC 1.2.1.104). Catalysed by pyruvate dehydrogenase E1 component subunit alpha: EMIHUDRAFT_359239, EMIHUDRAFT_428425; pyruvate dehydrogenase E1 component subunit beta: EMIHUDRAFT_434751, EMIHUDRAFT_444048; dihydrolipoyl dehydrogenase: DLD2 (EMIHUDRAFT_420435), DLD1 (EMIHUDRAFT_442074), EMIHUDRAFT_452415, EMIHUDRAFT_456579; pyruvate dehydrogenase E2 component (dihydrolipoyllysine-residue acetyltransferase): EMIHUDRAFT_309512, EMIHUDRAFT_62303.
4. Enzyme N6-(dihydrolipoyl)lysine <=> Enzyme N6-(lipoyl)lysine. Enzyme N6-(dihydrolipoyl)lysine + NAD+ <=> Enzyme N6-(lipoyl)lysine + NADH + H+ (R07618, EC 1.8.1.4). Catalysed by dihydrolipoyl dehydrogenase: DLD2, DLD1, EMIHUDRAFT_452415, EMIHUDRAFT_456579.

Reaction sequence 2 (genes listed for only part of it):
1. Acetyl-CoA + Oxaloacetate <=> Citrate. Citrate + CoA <=> Acetyl-CoA + H2O + Oxaloacetate (R00351, EC 2.3.3.1). Catalysed by citrate synthase: EMIHUDRAFT_467883.
2. Citrate <=> Isocitrate. Reaction R01325 then R01900 or R01324. No gene is listed for this step.
3. Isocitrate <=> 2-Oxoglutarate. Isocitrate + NAD+ <=> 2-Oxoglutarate + CO2 + NADH + H+ (R00709, EC 1.1.1.41). Catalysed by isocitrate dehydrogenase (NAD+): EMIHUDRAFT_54130.
4. 2-Oxoglutarate + Enzyme N6-(lipoyl)lysine => [Dihydrolipoyllysine-residue succinyltransferase] S-succinyldihydrolipoyllysine. Reaction R00621 then R03316 or R01700. No gene is listed for this step.
5. [Dihydrolipoyllysine-residue succinyltransferase] S-succinyldihydrolipoyllysine <=> Succinyl-CoA + Enzyme N6-(dihydrolipoyl)lysine. Reaction R02570. No gene is listed for this step.
6. Enzyme N6-(dihydrolipoyl)lysine <=> Enzyme N6-(lipoyl)lysine. Reaction R07618 (DLD2, DLD1, EMIHUDRAFT_452415, EMIHUDRAFT_456579), as in step 4 of reaction sequence 1.
7. Succinyl-CoA <=> Succinate. GTP + Succinate + CoA <=> GDP + Orthophosphate + Succinyl-CoA (R00432, EC 6.2.1.4). Catalysed by succinyl-CoA synthetase alpha subunit: EMIHUDRAFT_417649, EMIHUDRAFT_439301; succinyl-CoA synthetase beta subunit: EMIHUDRAFT_436533. Alternatively: ITP + Succinate + CoA <=> IDP + Orthophosphate + Succinyl-CoA (R00727, EC 6.2.1.4). Catalysed by succinyl-CoA synthetase alpha subunit: EMIHUDRAFT_417649, EMIHUDRAFT_439301; succinyl-CoA synthetase beta subunit: EMIHUDRAFT_436533.
8. Succinate <=> Fumarate. Quinone + Succinate <=> Hydroquinone + Fumarate (R02164, EC 1.3.5.1). Catalysed by succinate dehydrogenase (ubiquinone) flavoprotein subunit: EMIHUDRAFT_450514; succinate dehydrogenase (ubiquinone) iron-sulfur subunit: EMIHUDRAFT_415062; succinate dehydrogenase (ubiquinone) cytochrome b560 subunit: EMIHUDRAFT_432409.
9. Fumarate <=> (S)-Malate. (S)-Malate <=> Fumarate + H2O (R01082, EC 4.2.1.2). Catalysed by fumarate hydratase, class I: EMIHUDRAFT_438455; fumarate hydratase, class II: FH (EMIHUDRAFT_422534).
10. (S)-Malate <=> Oxaloacetate. (S)-Malate + NAD+ <=> Oxaloacetate + NADH + H+ (R00342, EC 1.1.1.37). Catalysed by malate dehydrogenase: EMIHUDRAFT_414497, EMIHUDRAFT_448597, EMIHUDRAFT_451022.

Further reactions:
Oxaloacetate => Phosphoenolpyruvate. ATP + Oxaloacetate <=> ADP + Phosphoenolpyruvate + CO2 (R00341, EC 4.1.1.49). Catalysed by phosphoenolpyruvate carboxykinase (ATP): PEPCK_2 (EMIHUDRAFT_436758), PEPCK_1 (EMIHUDRAFT_444355).
Pyruvate => Oxaloacetate. ATP + Pyruvate + HCO3- <=> ADP + Orthophosphate + Oxaloacetate (R00344, EC 6.4.1.1). Catalysed by pyruvate carboxylase: PYC1 (EMIHUDRAFT_558314).

Compounds on the reference map, across all species:
Pyruvate; Acetyl-CoA; 2-Oxoglutarate; Oxaloacetate; Succinate; Thiamin diphosphate; Phosphoenolpyruvate; Succinyl-CoA; Fumarate; (S)-Malate; Citrate; Isocitrate; cis-Aconitate; 2-(alpha-Hydroxyethyl)thiamine diphosphate; Oxalosuccinate; 3-Carboxy-1-hydroxypropyl-ThPP; Enzyme N6-(lipoyl)lysine; Enzyme N6-(dihydrolipoyl)lysine; [Dihydrolipoyllysine-residue succinyltransferase] S-succinyldihydrolipoyllysine; [Dihydrolipoyllysine-residue acetyltransferase] S-acetyldihydrolipoyllysine

The pathway described above: Citrate cycle (TCA cycle) - Emiliania huxleyi
KEGG pathway ehx00020
Class: Metabolism > Carbohydrate metabolism

The citrate cycle (TCA cycle, Krebs cycle) is an important aerobic pathway for the final steps of the oxidation of carbohydrates and fatty acids. The cycle starts with acetyl-CoA, the activated form of acetate, derived from glycolysis and pyruvate oxidation for carbohydrates and from beta oxidation of fatty acids. The two-carbon acetyl group in acetyl-CoA is transferred to the four-carbon compound of oxaloacetate to form the six-carbon compound of citrate. In a series of reactions two carbons in citrate are oxidized to CO2 and the reaction pathway supplies NADH for use in the oxidative phosphorylation and other metabolic processes. The pathway also supplies important precursor metabolites including 2-oxoglutarate. At the end of the cycle the remaining four-carbon part is transformed back to oxaloacetate. According to the genome sequence data, many organisms seem to lack genes for the full cycle, but contain genes for specific segments.

Modules complete in this genome:
Gluconeogenesis, oxaloacetate => fructose-6P (M00003)
Pyruvate oxidation, pyruvate => acetyl-CoA (M00307)

Related pathways:
Glycolysis / Gluconeogenesis; Ascorbate and aldarate metabolism; Fatty acid biosynthesis; Fatty acid elongation; Fatty acid degradation; Oxidative phosphorylation; Arginine biosynthesis; Alanine, aspartate and glutamate metabolism; Valine, leucine and isoleucine degradation; Tyrosine metabolism; D-Amino acid metabolism; Glyoxylate and dicarboxylate metabolism
